A KEGG organism pathway
Organism: Pantoea eucalypti (Prokaryotes > Bacteria > Enterobacteria > Pantoea)
Genes are placed on KEGG's reference pathway by orthology. The organism may not use every step.

Reaction sequence 1:
(1) Acetyl-[acyl-carrier protein] + Malonyl-[acyl-carrier protein] => Acetoacetyl-[acp]. Acetyl-[acyl-carrier protein] + Malonyl-[acyl-carrier protein] <=> Acetoacetyl-[acp] + CO2 + Acyl-carrier protein (R04355, EC 2.3.1.179, 2.3.1.41). Catalysed by 3-oxoacyl-[acyl-carrier-protein] synthase I: fabB (EE896_05995), EE896_12350; 3-oxoacyl-[acyl-carrier-protein] synthase II: fabF (EE896_12095), fabF (EE896_21460), EE896_12335.
(2) Acetoacetyl-[acp] <=> (3R)-3-Hydroxybutanoyl-[acyl-carrier protein]. (3R)-3-Hydroxybutanoyl-[acyl-carrier protein] + NADP+ <=> Acetoacetyl-[acp] + NADPH + H+ (R04533, EC 1.1.1.100). Catalysed by 3-oxoacyl-[acyl-carrier protein] reductase: EE896_16980, fabG (EE896_12105), fabG (EE896_12340).
(3) (3R)-3-Hydroxybutanoyl-[acyl-carrier protein] <=> But-2-enoyl-[acyl-carrier protein]. (3R)-3-Hydroxybutanoyl-[acyl-carrier protein] <=> But-2-enoyl-[acyl-carrier protein] + H2O (R04428, EC 4.2.1.59). Catalysed by 3-hydroxyacyl-[acyl-carrier protein] dehydratase / trans-2-decenoyl-[acyl-carrier protein] isomerase: fabA (EE896_12715); 3-hydroxyacyl-[acyl-carrier-protein] dehydratase: fabZ (EE896_15525).
(4) But-2-enoyl-[acyl-carrier protein] <=> Butyryl-[acp]. Butyryl-[acp] + NAD+ <=> But-2-enoyl-[acyl-carrier protein] + NADH + H+ (R04429, EC 1.3.1.9). Catalysed by enoyl-[acyl-carrier protein] reductase I: fabI (EE896_09055). Alternatively: Butyryl-[acp] + NADP+ <=> But-2-enoyl-[acyl-carrier protein] + NADPH + H+ (R04430, EC 1.3.1.10). Catalysed by enoyl-[acyl-carrier protein] reductase I: fabI.
(5) Butyryl-[acp] + Malonyl-[acyl-carrier protein] => 3-Oxohexanoyl-[acp]. Butyryl-[acp] + Malonyl-[acyl-carrier protein] <=> 3-Oxohexanoyl-[acp] + CO2 + Acyl-carrier protein (R04952, EC 2.3.1.179, 2.3.1.41). Catalysed by 3-oxoacyl-[acyl-carrier-protein] synthase I: fabB, EE896_12350; 3-oxoacyl-[acyl-carrier-protein] synthase II: fabF, EE896_12335.
(6) 3-Oxohexanoyl-[acp] <=> (3R)-3-Hydroxyhexanoyl-[acyl-carrier protein]. (3R)-3-Hydroxyhexanoyl-[acyl-carrier protein] + NADP+ <=> 3-Oxohexanoyl-[acp] + NADPH + H+ (R04953, EC 1.1.1.100). Catalysed by 3-oxoacyl-[acyl-carrier protein] reductase: EE896_16980, fabG.
(7) (3R)-3-Hydroxyhexanoyl-[acyl-carrier protein] <=> trans-Hex-2-enoyl-[acp]. (3R)-3-Hydroxyhexanoyl-[acyl-carrier protein] <=> trans-Hex-2-enoyl-[acp] + H2O (R04954, EC 4.2.1.59). Catalysed by 3-hydroxyacyl-[acyl-carrier protein] dehydratase / trans-2-decenoyl-[acyl-carrier protein] isomerase: fabA; 3-hydroxyacyl-[acyl-carrier-protein] dehydratase: fabZ.
(8) trans-Hex-2-enoyl-[acp] <=> Hexanoyl-[acp]. Hexanoyl-[acp] + NAD+ <=> trans-Hex-2-enoyl-[acp] + NADH + H+ (R04955, EC 1.3.1.9). Catalysed by enoyl-[acyl-carrier protein] reductase I: fabI. Alternatively: Hexanoyl-[acp] + NADP+ <=> trans-Hex-2-enoyl-[acp] + NADPH + H+ (R04956, EC 1.3.1.10). Catalysed by enoyl-[acyl-carrier protein] reductase I: fabI.
(9) Hexanoyl-[acp] + Malonyl-[acyl-carrier protein] => 3-Oxooctanoyl-[acp]. Hexanoyl-[acp] + Malonyl-[acyl-carrier protein] <=> 3-Oxooctanoyl-[acp] + CO2 + Acyl-carrier protein (R04957, EC 2.3.1.179, 2.3.1.41). Catalysed by 3-oxoacyl-[acyl-carrier-protein] synthase I: fabB, EE896_12350; 3-oxoacyl-[acyl-carrier-protein] synthase II: fabF, EE896_12335.
(10) 3-Oxooctanoyl-[acp] <=> (3R)-3-Hydroxyoctanoyl-[acyl-carrier protein]. (3R)-3-Hydroxyoctanoyl-[acyl-carrier protein] + NADP+ <=> 3-Oxooctanoyl-[acp] + NADPH + H+ (R04536, EC 1.1.1.100). Catalysed by 3-oxoacyl-[acyl-carrier protein] reductase: EE896_16980, fabG.
(11) (3R)-3-Hydroxyoctanoyl-[acyl-carrier protein] <=> trans-Oct-2-enoyl-[acp]. (3R)-3-Hydroxyoctanoyl-[acyl-carrier protein] <=> trans-Oct-2-enoyl-[acp] + H2O (R04537, EC 4.2.1.59). Catalysed by 3-hydroxyacyl-[acyl-carrier protein] dehydratase / trans-2-decenoyl-[acyl-carrier protein] isomerase: fabA; 3-hydroxyacyl-[acyl-carrier-protein] dehydratase: fabZ.
(12) trans-Oct-2-enoyl-[acp] <=> Octanoyl-[acp]. Octanoyl-[acp] + NAD+ <=> trans-Oct-2-enoyl-[acp] + NADH + H+ (R04958, EC 1.3.1.9). Catalysed by enoyl-[acyl-carrier protein] reductase I: fabI. Alternatively: Octanoyl-[acp] + NADP+ <=> trans-Oct-2-enoyl-[acp] + NADPH + H+ (R04959, EC 1.3.1.10). Catalysed by enoyl-[acyl-carrier protein] reductase I: fabI.
(13) Octanoyl-[acp] + Malonyl-[acyl-carrier protein] => 3-Oxodecanoyl-[acp]. Octanoyl-[acp] + Malonyl-[acyl-carrier protein] <=> 3-Oxodecanoyl-[acp] + CO2 + Acyl-carrier protein (R04960, EC 2.3.1.179, 2.3.1.41). Catalysed by 3-oxoacyl-[acyl-carrier-protein] synthase I: fabB, EE896_12350; 3-oxoacyl-[acyl-carrier-protein] synthase II: fabF, EE896_12335.
(14) 3-Oxodecanoyl-[acp] <=> (3R)-3-Hydroxydecanoyl-[acyl-carrier protein]. (3R)-3-Hydroxydecanoyl-[acyl-carrier protein] + NADP+ <=> 3-Oxodecanoyl-[acp] + NADPH (R04534, EC 1.1.1.100). Catalysed by 3-oxoacyl-[acyl-carrier protein] reductase: EE896_16980, fabG.
(15) (3R)-3-Hydroxydecanoyl-[acyl-carrier protein] <=> trans-Dec-2-enoyl-[acp]. (3R)-3-Hydroxydecanoyl-[acyl-carrier protein] <=> trans-Dec-2-enoyl-[acp] + H2O (R04535, EC 4.2.1.59). Catalysed by 3-hydroxyacyl-[acyl-carrier protein] dehydratase / trans-2-decenoyl-[acyl-carrier protein] isomerase: fabA; 3-hydroxyacyl-[acyl-carrier-protein] dehydratase: fabZ.
(16) trans-Dec-2-enoyl-[acp] <=> Decanoyl-[acp]. Decanoyl-[acp] + NAD+ <=> trans-Dec-2-enoyl-[acp] + NADH + H+ (R04961, EC 1.3.1.9). Catalysed by enoyl-[acyl-carrier protein] reductase I: fabI. Alternatively: Decanoyl-[acp] + NADP+ <=> trans-Dec-2-enoyl-[acp] + NADPH + H+ (R04962, EC 1.3.1.10). Catalysed by enoyl-[acyl-carrier protein] reductase I: fabI.
(17) Decanoyl-[acp] + Malonyl-[acyl-carrier protein] => 3-Oxododecanoyl-[acp]. Decanoyl-[acp] + Malonyl-[acyl-carrier protein] <=> 3-Oxododecanoyl-[acp] + CO2 + Acyl-carrier protein (R04963, EC 2.3.1.179, 2.3.1.41). Catalysed by 3-oxoacyl-[acyl-carrier-protein] synthase I: fabB, EE896_12350; 3-oxoacyl-[acyl-carrier-protein] synthase II: fabF, EE896_12335.
(18) 3-Oxododecanoyl-[acp] <=> (3R)-3-Hydroxydodecanoyl-[acyl-carrier protein]. (3R)-3-Hydroxydodecanoyl-[acyl-carrier protein] + NADP+ <=> 3-Oxododecanoyl-[acp] + NADPH + H+ (R04964, EC 1.1.1.100). Catalysed by 3-oxoacyl-[acyl-carrier protein] reductase: EE896_16980, fabG.
(19) (3R)-3-Hydroxydodecanoyl-[acyl-carrier protein] <=> trans-Dodec-2-enoyl-[acp]. (3R)-3-Hydroxydodecanoyl-[acyl-carrier protein] <=> trans-Dodec-2-enoyl-[acp] + H2O (R04965, EC 4.2.1.59). Catalysed by 3-hydroxyacyl-[acyl-carrier protein] dehydratase / trans-2-decenoyl-[acyl-carrier protein] isomerase: fabA; 3-hydroxyacyl-[acyl-carrier-protein] dehydratase: fabZ.
(20) trans-Dodec-2-enoyl-[acp] <=> Dodecanoyl-[acyl-carrier protein]. Dodecanoyl-[acyl-carrier protein] + NAD+ <=> trans-Dodec-2-enoyl-[acp] + NADH + H+ (R04724, EC 1.3.1.9). Catalysed by enoyl-[acyl-carrier protein] reductase I: fabI. Alternatively: Dodecanoyl-[acyl-carrier protein] + NADP+ <=> trans-Dodec-2-enoyl-[acp] + NADPH + H+ (R04725, EC 1.3.1.10). Catalysed by enoyl-[acyl-carrier protein] reductase I: fabI.
(21) Dodecanoyl-[acyl-carrier protein] + Malonyl-[acyl-carrier protein] => 3-Oxotetradecanoyl-[acp]. Dodecanoyl-[acyl-carrier protein] + Malonyl-[acyl-carrier protein] <=> 3-Oxotetradecanoyl-[acp] + CO2 + Acyl-carrier protein (R04726, EC 2.3.1.179, 2.3.1.41). Catalysed by 3-oxoacyl-[acyl-carrier-protein] synthase I: fabB, EE896_12350; 3-oxoacyl-[acyl-carrier-protein] synthase II: fabF, EE896_12335.
(22) 3-Oxotetradecanoyl-[acp] <=> (3R)-3-Hydroxytetradecanoyl-[acyl-carrier protein]. (3R)-3-Hydroxytetradecanoyl-[acyl-carrier protein] + NADP+ <=> 3-Oxotetradecanoyl-[acp] + NADPH + H+ (R04566, EC 1.1.1.100). Catalysed by 3-oxoacyl-[acyl-carrier protein] reductase: EE896_16980, fabG.
(23) (3R)-3-Hydroxytetradecanoyl-[acyl-carrier protein] <=> trans-Tetradec-2-enoyl-[acp]. (3R)-3-Hydroxytetradecanoyl-[acyl-carrier protein] <=> trans-Tetradec-2-enoyl-[acp] + H2O (R04568, EC 4.2.1.59). Catalysed by 3-hydroxyacyl-[acyl-carrier protein] dehydratase / trans-2-decenoyl-[acyl-carrier protein] isomerase: fabA; 3-hydroxyacyl-[acyl-carrier-protein] dehydratase: fabZ.
(24) trans-Tetradec-2-enoyl-[acp] <=> Tetradecanoyl-[acp]. Tetradecanoyl-[acp] + NAD+ <=> trans-Tetradec-2-enoyl-[acp] + NADH + H+ (R04966, EC 1.3.1.9). Catalysed by enoyl-[acyl-carrier protein] reductase I: fabI. Alternatively: Tetradecanoyl-[acp] + NADP+ <=> trans-Tetradec-2-enoyl-[acp] + NADPH + H+ (R04967, EC 1.3.1.10). Catalysed by enoyl-[acyl-carrier protein] reductase I: fabI.
(25) Tetradecanoyl-[acp] + Malonyl-[acyl-carrier protein] => 3-Oxohexadecanoyl-[acp]. Tetradecanoyl-[acp] + Malonyl-[acyl-carrier protein] <=> 3-Oxohexadecanoyl-[acp] + CO2 + Acyl-carrier protein (R04968, EC 2.3.1.179, 2.3.1.41). Catalysed by 3-oxoacyl-[acyl-carrier-protein] synthase I: fabB, EE896_12350; 3-oxoacyl-[acyl-carrier-protein] synthase II: fabF, EE896_12335.
(26) 3-Oxohexadecanoyl-[acp] <=> (3R)-3-Hydroxypalmitoyl-[acyl-carrier protein]. (3R)-3-Hydroxypalmitoyl-[acyl-carrier protein] + NADP+ <=> 3-Oxohexadecanoyl-[acp] + NADPH + H+ (R04543, EC 1.1.1.100). Catalysed by 3-oxoacyl-[acyl-carrier protein] reductase: EE896_16980, fabG.
(27) (3R)-3-Hydroxypalmitoyl-[acyl-carrier protein] <=> trans-Hexadec-2-enoyl-[acp]. (3R)-3-Hydroxypalmitoyl-[acyl-carrier protein] <=> trans-Hexadec-2-enoyl-[acp] + H2O (R04544, EC 4.2.1.59). Catalysed by 3-hydroxyacyl-[acyl-carrier protein] dehydratase / trans-2-decenoyl-[acyl-carrier protein] isomerase: fabA; 3-hydroxyacyl-[acyl-carrier-protein] dehydratase: fabZ.
(28) trans-Hexadec-2-enoyl-[acp] <=> Hexadecanoyl-[acp]. Hexadecanoyl-[acp] + NAD+ <=> trans-Hexadec-2-enoyl-[acp] + NADH + H+ (R04969, EC 1.3.1.9). Catalysed by enoyl-[acyl-carrier protein] reductase I: fabI. Alternatively: Hexadecanoyl-[acp] + NADP+ <=> trans-Hexadec-2-enoyl-[acp] + NADPH + H+ (R04970, EC 1.3.1.10). Catalysed by enoyl-[acyl-carrier protein] reductase I: fabI.

Reaction sequence 2 (genes listed for only part of it):
(1) Acetyl-CoA <=> Malonyl-CoA. ATP + Acetyl-CoA + HCO3- <=> ADP + Orthophosphate + Malonyl-CoA (R00742, EC 6.4.1.2). Catalysed by acetyl-CoA carboxylase, biotin carboxylase subunit: accC (EE896_02405); acetyl-CoA carboxylase carboxyl transferase subunit alpha: accA (EE896_15500); acetyl-CoA carboxylase carboxyl transferase subunit beta: accD (EE896_06070); acetyl-CoA carboxylase biotin carboxyl carrier protein: accB (EE896_02410).
(2) Malonyl-CoA => Malonyl-[acyl-carrier protein]. Malonyl-CoA + Acyl-carrier protein <=> CoA + Malonyl-[acyl-carrier protein] (R01626, EC 2.3.1.39). Catalysed by [acyl-carrier-protein] S-malonyltransferase: fabD (EE896_12110).
(3) From the substrate of step 1: Acetyl-CoA => Acetyl-[acyl-carrier protein]. Reaction R01624. No gene is listed for this step.
(4) Acetyl-[acyl-carrier protein] + Malonyl-[acyl-carrier protein] => Acetoacetyl-[acp]. Reaction R04355 (fabB, EE896_12350, fabF, EE896_12335), as in step 1 of reaction sequence 1.
  Alternative to steps 3-4: Acetyl-CoA + Malonyl-[acyl-carrier protein] => Acetoacetyl-[acp]. Acetyl-CoA + Malonyl-[acyl-carrier protein] <=> Acetoacetyl-[acp] + CoA + CO2 (R10707, EC 2.3.1.180). Catalysed by 3-oxoacyl-[acyl-carrier-protein] synthase III: fabH (EE896_12115).

Further reactions:
  Hexadecanoic acid => Palmitoyl-CoA. ATP + Hexadecanoic acid + CoA <=> AMP + Palmitoyl-CoA + Diphosphate (R01280, EC 6.2.1.3). Catalysed by long-chain-fatty-acid---CoA ligase: fadD (EE896_08525).
  Acyl-[acyl-carrier protein] + Malonyl-[acyl-carrier protein] => 3-Oxoacyl-[acyl-carrier protein]. Acyl-[acyl-carrier protein] + Malonyl-[acyl-carrier protein] <=> 3-Oxoacyl-[acyl-carrier protein] + CO2 + Acyl-carrier protein (R02768, EC 2.3.1.179, 2.3.1.41). Catalysed by 3-oxoacyl-[acyl-carrier-protein] synthase I: fabB, EE896_12350; 3-oxoacyl-[acyl-carrier-protein] synthase II: fabF, EE896_12335.
  3-Oxoacyl-[acyl-carrier protein] <=> (3R)-3-Hydroxyacyl-[acyl-carrier protein]. (3R)-3-Hydroxyacyl-[acyl-carrier protein] + NADP+ <=> 3-Oxoacyl-[acyl-carrier protein] + NADPH + H+ (R02767, EC 1.1.1.100). Catalysed by 3-oxoacyl-[acyl-carrier protein] reductase: EE896_16980, fabG.
  (3R)-3-Hydroxyacyl-[acyl-carrier protein] <=> trans-2,3-Dehydroacyl-[acyl-carrier protein]. (3R)-3-Hydroxyacyl-[acyl-carrier protein] <=> trans-2,3-Dehydroacyl-[acyl-carrier protein] + H2O (R10208, EC 4.2.1.59). Catalysed by 3-hydroxyacyl-[acyl-carrier protein] dehydratase / trans-2-decenoyl-[acyl-carrier protein] isomerase: fabA; 3-hydroxyacyl-[acyl-carrier-protein] dehydratase: fabZ.
  trans-2,3-Dehydroacyl-[acyl-carrier protein] <=> Acyl-[acyl-carrier protein]. Acyl-[acyl-carrier protein] + NAD+ <=> trans-2,3-Dehydroacyl-[acyl-carrier protein] + NADH + H+ (R01403, EC 1.3.1.9). Catalysed by enoyl-[acyl-carrier protein] reductase I: fabI.
  trans-2,3-Dehydroacyl-[acyl-carrier protein] <=> Acyl-[acyl-carrier protein]. Acyl-[acyl-carrier protein] + NADP+ <=> trans-2,3-Dehydroacyl-[acyl-carrier protein] + NADPH + H+ (R01404, EC 1.3.1.10). Catalysed by enoyl-[acyl-carrier protein] reductase I: fabI.
  Hexadecanoyl-[acp] + Malonyl-[acyl-carrier protein] => 3-Oxostearoyl-[acp]. Hexadecanoyl-[acp] + Malonyl-[acyl-carrier protein] <=> 3-Oxostearoyl-[acp] + Acyl-carrier protein + CO2 (R07762, EC 2.3.1.179, 2.3.1.41). Catalysed by 3-oxoacyl-[acyl-carrier-protein] synthase I: fabB, EE896_12350; 3-oxoacyl-[acyl-carrier-protein] synthase II: fabF, EE896_12335.
  3-Oxostearoyl-[acp] <=> (3R)-3-Hydroxyoctadecanoyl-[acyl-carrier protein]. 3-Oxostearoyl-[acp] + NADPH + H+ <=> (3R)-3-Hydroxyoctadecanoyl-[acyl-carrier protein] + NADP+ (R07763, EC 1.1.1.100). Catalysed by 3-oxoacyl-[acyl-carrier protein] reductase: EE896_16980, fabG.
  (3R)-3-Hydroxyoctadecanoyl-[acyl-carrier protein] <=> (2E)-Octadecenoyl-[acp]. (3R)-3-Hydroxyoctadecanoyl-[acyl-carrier protein] <=> (2E)-Octadecenoyl-[acp] + H2O (R07764, EC 2.3.1.-, 4.2.1.-). Catalysed by 3-hydroxyacyl-[acyl-carrier-protein] dehydratase: fabZ.
  (2E)-Octadecenoyl-[acp] <=> Octadecanoyl-[acyl-carrier protein]. (2E)-Octadecenoyl-[acp] + NADH + H+ <=> Octadecanoyl-[acyl-carrier protein] + NAD+ (R07765, EC 1.3.1.9). Catalysed by enoyl-[acyl-carrier protein] reductase I: fabI.
  trans-Dec-2-enoyl-[acp] <=> cis-Dec-3-enoyl-[acp] (R07639, EC 5.3.3.14). Catalysed by 3-hydroxyacyl-[acyl-carrier protein] dehydratase / trans-2-decenoyl-[acyl-carrier protein] isomerase: fabA.
  Long-chain fatty acid => Long-chain acyl-CoA. ATP + Long-chain fatty acid + CoA <=> AMP + Diphosphate + Long-chain acyl-CoA (R00390, EC 6.2.1.3). Catalysed by long-chain-fatty-acid---CoA ligase: fadD.

Other genes on the map:
  acpP (EE896_12100): acyl carrier protein [K02078]
  EE896_12395: acyl carrier protein [K02078]
  EE896_12400: acyl carrier protein [K02078]

The pathway described above: Fatty acid biosynthesis - Pantoea eucalypti
KEGG pathway pey00061
Class: Metabolism > Lipid metabolism

Modules complete in this genome:
  beta-Oxidation, acyl-CoA synthesis (M00086)
  Fatty acid biosynthesis, initiation (M00082)
  Fatty acid biosynthesis, elongation (M00083)
